CTP biosynthesis via salvage pathway in Notechis scutatus

Class: Pyrimidine metabolism. Proteins placed by automatic annotation (unreviewed entries).

Sub-pathway: CTP from cytidine
Step 1 of 3: uridine/cytidine kinase (EC 2.7.1.48). Genes: LOC113414615 (A0A6J1UHM8), UCKL1 (A0A6J1VP32), UCK1 (A0A6J1VPU7)
  uridine + ATP = UMP + ADP + H(+) [RHEA:16825]
  cytidine + ATP = CMP + ADP + H(+) [RHEA:24674]
